Organism: Echinochloa crus-galli

Inferred computationally, by protein orthology, from the curated rice pathway; names of forms and residue numbers follow that pathway's proteins.

Steps (the source gives no order; links and order are inferred where one step's product is used by another):

(1) Expression of CRL6
Outputs: Homologues of CRL6
Takes place in: nucleoplasm
Where:
  Homologues of CRL6 = any of scaffold27.31, scaffold16.888, scaffold43.328
Followed by: step 2

(2) Expression of IAA6
Outputs: Homologues of OsIAA6
Takes place in: nucleoplasm
Positive regulators: Homologues of CRL6
Where:
  Homologues of OsIAA6 = any of scaffold89.135, scaffold84.135, scaffold15.570

(3) Expression of FSM
Outputs: Homologues of FSM
Takes place in: nucleoplasm
Where:
  Homologues of FSM = any of scaffold31.422, scaffold399.3, scaffold145.198

Participating genes (9): scaffold145.198, scaffold15.570, scaffold16.888, scaffold27.31, scaffold31.422, scaffold399.3, scaffold43.328, scaffold84.135, scaffold89.135

These steps make up the pathway: Crown root development
Plant Reactome R-ECG-9030680

Parent pathway: Root structure development